Organism: Nonomuraea pusilla. Proteins placed by automatic annotation (unreviewed entries).

Sub-pathway: (S)-allantoin from urate
Step 1 of 3: factor independent urate hydroxylase (EC 1.7.3.3). Genes: SAMN05660976_02019 (A0A1H7NF43)
  urate + O2 + H2O = 5-hydroxyisourate + H2O2 [RHEA:21368]

Pathway: urate degradation (purine metabolism) in Nonomuraea pusilla.
